A KEGG organism pathway
Organism: Suncus etruscus (white-toothed pygmy shrew) (Eukaryotes > Animals > Mammals > Eulipotyphla)
Projected from a reference pathway through KEGG orthologs, so not all of it need apply to this organism.

## Interactions and regulation (reference wiring, genes placed by orthology)
Key: -> activation, -| inhibition, => induced expression, =| repressed expression, --- binding, -+- dissociation, ..> indirect effect, -/- lost interaction, ... state change.
SIRT6 -| MYC; HIF1A
KIT group (KIT, MET, RET, EGFR, ERBB2, NTRK1, NTRK3, PDGFRA, PDGFRB, FGFR1, FGFR2, FGFR3, FLT3) -> HRAS/KRAS/NRAS (indirect effect)
HRAS/KRAS/NRAS -> RAF1
RAF1 -> MAP2K1/MAP2K2 (phosphorylation)
MAP2K1/MAP2K2 -> MAPK3/MAPK1 (phosphorylation)
MAPK3/MAPK1 -> MYC (phosphorylation)
MYC => GLS/GLS2; SLC1A5; SLC2A2; SLC2A1; HKDC1 group (HKDC1, HK3, HK2, HK1); PGAM1/PGAM2; PKM; LDHA group (LDHA, LDHB, 125996450 [LDH], 126007406 [LDH], 126018958 [LDH])
TP53 -/- G6PD/126024068 [G6PD]; SLC2A1/SLC2A2
SIRT6 -/- MYC; HIF1A
HIF1A => SLC2A1; HKDC1 group; PGAM1/PGAM2; LDHA group; PKM; PFKP/PFKM/PFKL; PDK1
EGFR -> PIK3CD group (PIK3CD, PIK3CB, PIK3CA, PIK3R1, PIK3R3, PIK3R2) (indirect effect)
PIK3CD group -> AKT3/AKT2/AKT1 (indirect effect)
AKT3/AKT2/AKT1 -> MTOR (indirect effect)
MTOR -> HIF1A; SLC7A5 (indirect effect)
ERBB2 -> PIK3CD group (indirect effect)
MET -> PIK3CD group (indirect effect)
TP53 -/- TIGAR/125998166 [TIGAR]; PTEN
PDK1 -| PDHA1 group (PDHA1, PDHA2, PDHB, 126001836 [PDHA], 126020023 [PDHA])

## Genes
125996450: L-lactate dehydrogenase A-like 6A [K00016; EC 1.1.1.27]
126007406: LOW QUALITY PROTEIN: L-lactate dehydrogenase A chain-like [K00016; EC 1.1.1.27]
LDHA (126018942): L-lactate dehydrogenase A chain [K00016; EC 1.1.1.27]
126018958: L-lactate dehydrogenase C chain-like [K00016; EC 1.1.1.27]
LDHB (126022808): L-lactate dehydrogenase B chain [K00016; EC 1.1.1.27]
IDH1 (126020956): isocitrate dehydrogenase [NADP] cytoplasmic [K00031; EC 1.1.1.42]
IDH2 (126022953): isocitrate dehydrogenase [NADP], mitochondrial isoform X1 [K00031; EC 1.1.1.42]
G6PD (125999075): glucose-6-phosphate 1-dehydrogenase isoform X1 [K00036; EC 1.1.1.49, 1.1.1.363]
126024068: glucose-6-phosphate 1-dehydrogenase-like [K00036; EC 1.1.1.49, 1.1.1.363]
PDHA1 (125998734): pyruvate dehydrogenase E1 component subunit alpha, somatic form, mitochondrial isoform X1 [K00161; EC 1.2.4.1]
126001836: pyruvate dehydrogenase E1 component subunit alpha, somatic form, mitochondrial-like [K00161; EC 1.2.4.1]
126020023: pyruvate dehydrogenase E1 component subunit alpha, somatic form, mitochondrial-like [K00161; EC 1.2.4.1]
PDHA2 (126032228): LOW QUALITY PROTEIN: pyruvate dehydrogenase E1 component subunit alpha, testis-specific form, mitochondrial [K00161; EC 1.2.4.1]
PDHB (126013218): pyruvate dehydrogenase E1 component subunit beta, mitochondrial [K00162; EC 1.2.4.1]
HKDC1 (125994999): hexokinase HKDC1 [K00844; EC 2.7.1.1]
HK3 (126011928): hexokinase-3 [K00844; EC 2.7.1.1]
HK2 (126024783): hexokinase-2 [K00844; EC 2.7.1.1]
HK1 (126033517): hexokinase-1 [K00844; EC 2.7.1.1]
PFKP (126013282): ATP-dependent 6-phosphofructokinase, platelet type [K00850; EC 2.7.1.11]
PFKM (126022330): ATP-dependent 6-phosphofructokinase, muscle type [K00850; EC 2.7.1.11]
PFKL (126025629): ATP-dependent 6-phosphofructokinase, liver type [K00850; EC 2.7.1.11]
PKM (126015002): pyruvate kinase PKM isoform X1 [K00873; EC 2.7.1.40]
PIK3CD (126011501): phosphatidylinositol 4,5-bisphosphate 3-kinase catalytic subunit delta isoform [K00922; EC 2.7.1.153]
PIK3CB (126012035): phosphatidylinositol 4,5-bisphosphate 3-kinase catalytic subunit beta isoform [K00922; EC 2.7.1.153]
PIK3CA (126012036): phosphatidylinositol 4,5-bisphosphate 3-kinase catalytic subunit alpha isoform [K00922; EC 2.7.1.153]
PTEN (125995101): phosphatidylinositol 3,4,5-trisphosphate 3-phosphatase and dual-specificity protein phosphatase PTEN [K01110; EC 3.1.3.16, 3.1.3.48, 3.1.3.67]
GLS (126008914): glutaminase kidney isoform, mitochondrial isoform X1 [K01425; EC 3.5.1.2]
GLS2 (126022970): glutaminase liver isoform, mitochondrial isoform X1 [K01425; EC 3.5.1.2]
PGAM1 (125994814): phosphoglycerate mutase 1 [K01834; EC 5.4.2.11]
PGAM2 (126020421): phosphoglycerate mutase 2 [K01834; EC 5.4.2.11]
PIK3R1 (126001552): LOW QUALITY PROTEIN: phosphatidylinositol 3-kinase regulatory subunit alpha [K02649]
PIK3R3 (126011086): phosphatidylinositol 3-kinase regulatory subunit gamma isoform X1 [K02649]
PIK3R2 (126030200): phosphatidylinositol 3-kinase regulatory subunit beta [K02649]
HRAS (126019084): GTPase HRas [K02833]
NTRK1 (126020472): high affinity nerve growth factor receptor isoform X1 [K03176; EC 2.7.10.1]
EGFR (126013961): epidermal growth factor receptor [K04361; EC 2.7.10.1]
FGFR1 (126006406): fibroblast growth factor receptor 1 isoform X1 [K04362; EC 2.7.10.1]
PDGFRA (126032431): platelet-derived growth factor receptor alpha [K04363; EC 2.7.10.1]
RAF1 (125998044): RAF proto-oncogene serine/threonine-protein kinase isoform X1 [K04366; EC 2.7.11.1]
MAP2K1 (126021920): dual specificity mitogen-activated protein kinase kinase 1 [K04368; EC 2.7.12.2]
MAP2K2 (126029670): dual specificity mitogen-activated protein kinase kinase 2 [K04369; EC 2.7.12.2]
MAPK3 (126029893): mitogen-activated protein kinase 3 [K04371; EC 2.7.11.24]
MAPK1 (126033704): mitogen-activated protein kinase 1 [K04371; EC 2.7.11.24]
MYC (125997181): myc proto-oncogene protein [K04377]
TP53 (125998025): LOW QUALITY PROTEIN: cellular tumor antigen p53 [K04451]
AKT3 (126013417): RAC-gamma serine/threonine-protein kinase isoform X1 [K04456; EC 2.7.11.1]
AKT2 (126028133): RAC-beta serine/threonine-protein kinase [K04456; EC 2.7.11.1]
AKT1 (126033346): RAC-alpha serine/threonine-protein kinase [K04456; EC 2.7.11.1]
ERBB2 (126016368): receptor tyrosine-protein kinase erbB-2 [K05083; EC 2.7.10.1]
PDGFRB (126006402): platelet-derived growth factor receptor beta [K05089; EC 2.7.10.1]
KIT (126032299): mast/stem cell growth factor receptor Kit [K05091; EC 2.7.10.1]
FLT3 (126015636): receptor-type tyrosine-protein kinase FLT3 [K05092; EC 2.7.10.1]
FGFR2 (125994891): fibroblast growth factor receptor 2 isoform X1 [K05093; EC 2.7.10.1]
FGFR3 (126032236): fibroblast growth factor receptor 3 [K05094; EC 2.7.10.1]
MET (126004843): hepatocyte growth factor receptor isoform X1 [K05099; EC 2.7.10.1]
NTRK3 (126022364): NT-3 growth factor receptor isoform X1 [K05101; EC 2.7.10.1]
RET (125995054): proto-oncogene tyrosine-protein kinase receptor Ret [K05126; EC 2.7.10.1]
SLC1A5 (126028228): solute carrier family 1 (neutral amino acid transporter), member 5 [K05616]
MTOR (126011494): serine/threonine-protein kinase mTOR [K07203; EC 2.7.11.1]
SLC2A1 (126011106): solute carrier family 2, facilitated glucose transporter member 1 [K07299]
SLC2A2 (126011766): solute carrier family 2, facilitated glucose transporter member 2 [K07593]
KRAS (126022823): GTPase KRas isoform X1 [K07827]
NRAS (125997372): GTPase NRas [K07828]
SLC16A3 (126001503): MFS transporter, MCT family, solute carrier family 16 (monocarboxylic acid transporters), member 3 [K08180]
HIF1A (126003986): hypoxia-inducible factor 1 alpha [K08268]
SIRT3 (126019039): NAD-dependent protein deacetylase sirtuin-3, mitochondrial isoform X1 [K11413; EC 2.3.1.286]
SIRT6 (126029672): NAD-dependent protein deacylase sirtuin-6 [K11416; EC 2.3.1.286]
PDK1 (126009107): pyruvate dehydrogenase (acetyl-transferring) kinase isozyme 1, mitochondrial [K12077; EC 2.7.11.2]
GCK (126031378): hexokinase-4 [K12407; EC 2.7.1.2]
SLC7A5 (126027739): solute carrier family 7 (L-type amino acid transporter), member 5 [K13780]
125998166: fructose-2,6-bisphosphatase TIGAR-like [K14634; EC 3.1.3.46]
TIGAR (126006619): fructose-2,6-bisphosphatase TIGAR isoform X1 [K14634; EC 3.1.3.46]

This pathway is Central carbon metabolism in cancer - Suncus etruscus (white-toothed pygmy shrew).
KEGG pathway setr05230
Class: Human Diseases > Cancer: overview
